# Biotin metabolism - Janthinobacterium svalbardensis
KEGG pathway jsv00780
Organism: Janthinobacterium svalbardensis (Prokaryotes > Bacteria > Betaproteobacteria > Janthinobacterium)
Derived from the reference map by orthology, which does not show that the pathway is active here.
Class: Metabolism > Metabolism of cofactors and vitamins

Biotin (vitamin H or vitamin B7) is the essential cofactor of biotin-dependent carboxylases, such as pyruvate carboxylase and acetyl-CoA carboxylase. Mammals cannot synthesize biotin, while in bacteria, fungi, and plants it is synthesized from pimelate thioester through different pathways. In E. coli and many organisms, pimelate thioester is derived from malonyl-ACP. The pathway starts with the methylation to malonyl-ACP methyl ester, followed by the fatty acid chain elongation cycle to form pimeloyl-ACP methyl ester, which is then demethylated to form pimeloyl-ACP. Pimeloyl-ACP is converted to biotin through the final four steps in the biotin bicyclic ring assembly, which are conserved among biotin-producing organisms. In B. subtilis, biotin is derived from pimeloyl-ACP formed by oxidative cleavage of long-chain acyl-ACPs. Some bacteria synthesize biotin from pimeloyl-CoA derived from pimelate. Biotin is covalently attached to biotin-dependent carboxylase by biotin protein ligase, also known as holocarboxylase synthase in mammals, to form an active holocarboxylase. After degradation of the biotinylated carboxylase into biocytin, it is further degraded by biotinidase to release free biotin, which is recycled in holocarboxylase synthesis. Biotin is catabolized by beta-oxidation of the valeric acid side chain or oxidation of sulfur in the heterocyclic ring.

## Biotin biosynthesis, pimeloyl-ACP/CoA => biotin (module M00123, complete in this genome)
1) Pimeloyl-[acyl-carrier protein] => 8-Amino-7-oxononanoate. Pimeloyl-[acyl-carrier protein] + L-Alanine <=> 8-Amino-7-oxononanoate + Acyl-carrier protein + CO2 (R10124, EC 2.3.1.47). Catalysed by 8-amino-7-oxononanoate synthase: bioF (CNX70_00985), CNX70_17620.
2) New starting compound: Pimeloyl-CoA => 8-Amino-7-oxononanoate. Pimeloyl-CoA + L-Alanine <=> 8-Amino-7-oxononanoate + CoA + CO2 (R03210, EC 2.3.1.47). Catalysed by 8-amino-7-oxononanoate synthase: bioF, CNX70_17620.
3) 8-Amino-7-oxononanoate => 7,8-Diaminononanoate. S-Adenosyl-L-methionine + 8-Amino-7-oxononanoate <=> S-Adenosyl-4-methylthio-2-oxobutanoate + 7,8-Diaminononanoate (R03231, EC 2.6.1.62). Catalysed by adenosylmethionine---8-amino-7-oxononanoate aminotransferase: CNX70_00980.
4) 7,8-Diaminononanoate => Dethiobiotin. ATP + 7,8-Diaminononanoate + CO2 <=> ADP + Orthophosphate + Dethiobiotin (R03182, EC 6.3.3.3). Catalysed by dethiobiotin synthetase: bioD (CNX70_00990).
5) Dethiobiotin => Biotin. Dethiobiotin + Sulfur donor + 2 S-Adenosyl-L-methionine + 2 e- + 2 H+ <=> Biotin + 2 L-Methionine + 2 5'-Deoxyadenosine (R01078, EC 2.8.1.6). Catalysed by biotin synthase: bioB (CNX70_00995).

## Pimeloyl-ACP biosynthesis, BioC-BioH pathway, malonyl-ACP => pimeloyl-ACP (module M00572, partly present)
1) Malonyl-[acyl-carrier protein] => Malonyl-[acp] methyl ester. S-Adenosyl-L-methionine + Malonyl-[acyl-carrier protein] <=> S-Adenosyl-L-homocysteine + Malonyl-[acp] methyl ester (R09543, EC 2.1.1.197). Catalysed by malonyl-CoA O-methyltransferase: CNX70_05415.
2) Malonyl-[acp] methyl ester => 3-Ketoglutaryl-[acp] methyl ester. Malonyl-[acp] methyl ester + Malonyl-[acyl-carrier protein] <=> 3-Ketoglutaryl-[acp] methyl ester + CO2 + Acyl-carrier protein (R10115, EC 2.3.1.179). Catalysed by 3-oxoacyl-[acyl-carrier-protein] synthase II: fabF (CNX70_20100).
3) 3-Ketoglutaryl-[acp] methyl ester => 3-Hydroxyglutaryl-[acp] methyl ester. 3-Ketoglutaryl-[acp] methyl ester + NADPH + H+ <=> 3-Hydroxyglutaryl-[acp] methyl ester + NADP+ (R10116, EC 1.1.1.100). Catalysed by 3-oxoacyl-[acyl-carrier protein] reductase: CNX70_17090, fabG (CNX70_20110).
4) 3-Hydroxyglutaryl-[acp] methyl ester => Enoylglutaryl-[acp] methyl ester. 3-Hydroxyglutaryl-[acp] methyl ester <=> Enoylglutaryl-[acp] methyl ester + H2O (R10117, EC 4.2.1.59). Catalysed by 3-hydroxyacyl-[acyl-carrier-protein] dehydratase: fabZ (CNX70_13600).
5) Enoylglutaryl-[acp] methyl ester => Glutaryl-[acp] methyl ester. Enoylglutaryl-[acp] methyl ester + NADPH + H+ <=> Glutaryl-[acp] methyl ester + NADP+ (R10118, EC 1.3.1.10). Catalysed by enoyl-[acyl-carrier protein] reductase I: CNX70_20190, CNX70_25810.
6) Glutaryl-[acp] methyl ester => 3-Ketopimeloyl-[acp] methyl ester. Glutaryl-[acp] methyl ester + Malonyl-[acyl-carrier protein] <=> 3-Ketopimeloyl-[acp] methyl ester + CO2 + Acyl-carrier protein (R10119, EC 2.3.1.179). Catalysed by 3-oxoacyl-[acyl-carrier-protein] synthase II: fabF.
7) 3-Ketopimeloyl-[acp] methyl ester => 3-Hydroxypimeloyl-[acp] methyl ester. 3-Ketopimeloyl-[acp] methyl ester + NADPH + H+ <=> 3-Hydroxypimeloyl-[acp] methyl ester + NADP+ (R10120, EC 1.1.1.100). Catalysed by 3-oxoacyl-[acyl-carrier protein] reductase: CNX70_17090, fabG.
8) 3-Hydroxypimeloyl-[acp] methyl ester => Enoylpimeloyl-[acp] methyl ester. 3-Hydroxypimeloyl-[acp] methyl ester <=> Enoylpimeloyl-[acp] methyl ester + H2O (R10121, EC 4.2.1.59). Catalysed by 3-hydroxyacyl-[acyl-carrier-protein] dehydratase: fabZ.
9) Enoylpimeloyl-[acp] methyl ester => Pimeloyl-[acyl-carrier protein] methyl ester. Enoylpimeloyl-[acp] methyl ester + NADPH + H+ <=> Pimeloyl-[acyl-carrier protein] methyl ester + NADP+ (R10122, EC 1.3.1.10). Catalysed by enoyl-[acyl-carrier protein] reductase I: CNX70_20190, CNX70_25810.
10) Pimeloyl-[acyl-carrier protein] methyl ester => Pimeloyl-[acyl-carrier protein]. Reaction R09725. No gene is listed for this step.

## Further reactions
- 8-Amino-7-(carboxyamino)nonanoate => Dethiobiotin. 8-Amino-7-(carboxyamino)nonanoate + ATP <=> Dethiobiotin + ADP + Orthophosphate (R12934, EC 6.3.3.3). Catalysed by dethiobiotin synthetase: bioD.
- Biotin => Biotinyl-5'-AMP. ATP + Biotin <=> Diphosphate + Biotinyl-5'-AMP (R01074, EC 6.3.4.15). Catalysed by BirA family transcriptional regulator, biotin operon repressor / biotin---[acetyl-CoA-carboxylase] ligase: CNX70_04805.
- Biotinyl-5'-AMP => Holo-[carboxylase]. Biotinyl-5'-AMP + Apo-[carboxylase] <=> AMP + Holo-[carboxylase] (R05145, EC 6.3.4.15). Catalysed by BirA family transcriptional regulator, biotin operon repressor / biotin---[acetyl-CoA-carboxylase] ligase: CNX70_04805.

## Modules complete in this genome
- Biotin biosynthesis, pimeloyl-ACP/CoA => biotin (M00123)
